Pyrimidine biosynthesis in Caminibacter mediatlanticus TB-2

Genome GCF_005843985.1 (Campylobacterota); 10 of 10 orthologous groups present.

- PyrB, Asparta (COG0540; Hte carbamoyltransferase, catalytic subunit): FE773_RS07990 (WP_138323747.1, 291 aa)
- PyrC, Dihydroorotase (COG0418; EC 3.5.2.3): FE773_RS01265 (WP_138322833.1, 322 aa)
- AllB, Dihydroorotase (COG0044; EC 3.5.2.3): FE773_RS06680 (WP_138323569.1, 328 aa)
- PyrD, Dihydroorotate dehydrogenase (COG0167; EC 1.3.5.2): FE773_RS05910 (WP_138323453.1, 361 aa)
- PyrE, Orotate phosphoribosyltransferase (COG0461; EC 2.4.2.10): FE773_RS00945 (WP_007474611.1, 213 aa)
- PyrF, Orotidine-5'-phosphate decarboxylase (COG0284; EC 4.1.1.23): FE773_RS01005 (WP_138322793.1, 238 aa)
- Adk, Adenylate kinase (COG0563; EC 2.7.4.3): FE773_RS05455 (WP_138323379.1, 193 aa)
- PyrH, Uridylate kinase (COG0528; EC 2.7.4.22): FE773_RS07940 (WP_007473439.1, 241 aa)
- Ndk, Nucleoside diphosphate kinase (COG0105; EC 2.7.4.6): FE773_RS08140 (WP_138323765.1, 137 aa)
- PyrG, CTP synthase (UTP-ammonia lyase) (COG0504; EC 6.3.4.2): FE773_RS08835 (WP_138323855.1, 542 aa)
